Selenocysteinyl-tRNA(Sec) biosynthesis in Methanolobus vulcani

Class: Aminoacyl-tRNA biosynthesis. Proteins placed by automatic annotation (unreviewed entries).

Sub-pathway: L-seryl-tRNA(Sec) from L-serine and tRNA(Sec)
Step 1 of 1: serine--tRNA ligase (EC 6.1.1.11). Genes: serS (SAMN04488589_1505, A0A7Z7B1Q8)
  tRNA(Ser) + L-serine + ATP = L-seryl-tRNA(Ser) + AMP + diphosphate + H(+) [RHEA:12292]
  tRNA(Sec) + L-serine + ATP = L-seryl-tRNA(Sec) + AMP + diphosphate + H(+) [RHEA:42580]
Step 1 of 1: serine--tRNA ligase (EC 6.1.1.11). Genes: serS (FKV42_05970, A0A7Z8P2J0)
  tRNA(Sec) + L-serine + ATP = L-seryl-tRNA(Sec) + AMP + diphosphate + H(+) [RHEA:42580]
  tRNA(Ser) + L-serine + ATP = L-seryl-tRNA(Ser) + AMP + diphosphate + H(+) [RHEA:12292]
